Disease: developmental and epileptic encephalopathy 47
Species: Mus musculus
Database: Rat Genome Database disease ontology annotations
Description: A developmental and epileptic encephalopathy characterized by onset in the first days or weeks of life of intractable seizures, developmental regression after seizure onset, intellectual disability, and neurologic impairment that has material basis in heterozygous mutation in the FGF12 gene on chromosome 3q28.
Identifier: DOID:0080425
Synonyms: DEE47; early infantile epileptic encephalopathy 47; EIEE47
Parent terms: is a early infantile epileptic encephalopathy; is a autosomal dominant disease; is a developmental and epileptic encephalopathy
Evidence codes: ISO sequence orthology

Genes annotated directly (1):
- Fgf12 (fibroblast growth factor 12): ISO from OMIM; ISO from ClinVar PMID:25741868
